Translation factors in Dialister massiliensis Marseille-P5638

Genome GCF_900343095.1 (Negativicutes); 11 of 21 orthologous groups present.

- TufA, Translation elongation factor EF-Tu, a GTPase (COG0050): DHT67_RS09220 (WP_108850696.1, 395 aa)
- Pth, Peptidyl-tRNA hydrolase (COG0193; EC 3.1.1.29): DHT67_RS00280 (WP_022383081.1, 190 aa)
  an N-acyl-L-alpha-aminoacyl-tRNA + H2O = an N-acyl-L-amino acid + a tRNA + H(+)
- PrfA, Protein chain release factor RF1 (COG0216): DHT67_RS01970 (WP_108849786.1, 360 aa)
- Efp, Translation elongation factor P (EF-P)/translation initiation factor 5A (eIF-5A) (COG0231): DHT67_RS01435 (WP_022382226.1, 186 aa)
- Tsf, Translation elongation factor EF-Ts (COG0264): DHT67_RS00845 (WP_108849667.1, 292 aa)
- InfC, Translation initiation factor IF-3 (COG0290): DHT67_RS02120 (WP_022382197.1, 172 aa)
- InfA, Translation initiation factor IF-1 (COG0361): DHT67_RS09355 (WP_022382702.1, 73 aa)
- FusA, Translation elongation factor EF-G, a GTPase (COG0480): DHT67_RS09215 (WP_108850695.1, 692 aa)
- InfB, Translation initiation factor IF-2, a GTPase (COG0532): DHT67_RS04270 (WP_108850029.1, 921 aa)
- PrfB, Protein chain release factor PrfB (COG1186): DHT67_RS01720 (WP_231939304.1, 350 aa)
- PrfC, Peptide chain release factor RF-3 (COG4108): DHT67_RS00125 (WP_022382998.1, 535 aa)
Not found in this genome: SUI1 (COG0023), SUI2 (COG1093), GCD2 (COG1184), eRF1 (COG1503), GCD7 (COG1601), TIF6 (COG1976), EFB1 (COG2092), SelB (COG3276), TEF1 (COG5256), GCD11 (COG5257)
